Organism: Glycine max
Source: MapMan bin assignment (MapMan store resource 533)

Genes assigned to this bin (4):
- glyma.07g100200
- glyma.08g050900
- LOC100786357 (cyclin-dependent kinase D-3)
- LOC100814263 (cyclin-dependent kinase D-3)

MapMan bin: Cell division > cell cycle organisation > cell cycle control > CYCLIN-dependent protein kinase complex > catalytic component CDKD
Identifier: 13.2.1.2.4
Parent bin: Cell division > cell cycle organisation > cell cycle control > CYCLIN-dependent protein kinase complex
